# Protein translocation > endoplasmic reticulum > co-translational insertion system > SRP (signal recognition particle) complex > component SRP9

Organism: Populus trichocarpa
Source: MapMan bin assignment (PLAZA 5.0)

Genes assigned to this bin (2):
- LOC7454329 (signal recognition particle 9 kDa protein)
- LOC7471995 (signal recognition particle 9 kDa protein)

Identifier: 23.3.1.1.3
Parent bin: Protein translocation > endoplasmic reticulum > co-translational insertion system > SRP (signal recognition particle) complex
